Pathway: Mismatch repair - Maridesulfovibrio salexigens
KEGG pathway dsa03430
Organism: Maridesulfovibrio salexigens (Prokaryotes > Bacteria > Thermodesulfobacteriota > Maridesulfovibrio)
The steps and any description are KEGG's general ones. This genome's genes are matched to them by orthology.
Class: Genetic Information Processing > Replication and repair

DNA mismatch repair (MMR) is a highly conserved biological pathway that plays a key role in maintaining genomic stability. MMR corrects DNA mismatches generated during DNA replication, thereby preventing mutations from becoming permanent in dividing cells. MMR also suppresses homologous recombination and was recently shown to play a role in DNA damage signaling. Defects in MMR are associated with genome-wide instability, predisposition to certain types of cancer including HNPCC, resistance to certain chemotherapeutic agents, and abnormalities in meiosis and sterility in mammalian systems. The Escherichia coli MMR pathway has been extensively studied and is well characterized. In E. coli, the mismatch-activated MutS-MutL-ATP complex licenses MutH to incise the nearest unmethylated GATC sequence. UvrD and an exonuclease generate a gap. This gap is filled by pol III and DNA ligase. The GATC sites are then methylated by Dam. Several human MMR proteins have been identified based on their homology to E. coli MMR proteins. These include human homologs of MutS and MutL. Although E. coli MutS and MutL proteins are homodimers, human MutS and MutL homologs are heterodimers. The role of hemimethylated dGATC sites as a signal for strand discrimination is not conserved from E. coli to human. Human MMR is presumed to be nick-directed in vivo, and is thought to discriminate daughter and template strands using a strand-specific nick.

## Genes
  Desal_1958: DNA mismatch repair protein MutS [K03555]
  Desal_1610: Smr protein/MutS2 [K07456]
  Desal_0615: DNA mismatch repair protein MutL [K03572]
  Desal_2335: UvrD/REP helicase [K03657; EC 5.6.2.4]
  Desal_0736: exodeoxyribonuclease VII, large subunit [K03601; EC 3.1.11.6]
  Desal_0738: exodeoxyribonuclease VII, small subunit [K03602; EC 3.1.11.6]
  Desal_2815: single-stranded-DNA-specific exonuclease RecJ [K07462; EC 3.1.-.-]
  Desal_2838: single-strand binding protein [K03111]
  Desal_3345: DNA polymerase III, alpha subunit [K02337; EC 2.7.7.7]
  Desal_3784: DNA polymerase III, beta subunit [K02338; EC 2.7.7.7]
  Desal_2436: DNA polymerase III, subunits gamma and tau [K02343; EC 2.7.7.7]
  Desal_0648: DNA polymerase III delta [K02340; EC 2.7.7.7]
  Desal_1461: DNA polymerase III, delta prime subunit, putative [K02341; EC 2.7.7.7]
  Desal_1836: DNA ligase (NAD(+)) [K01972; EC 6.5.1.2]
